Phytohormone action > abscisic acid > perception and signalling > signal transducer (AIP2)
Punica granatum, MapMan bin assignment (PLAZA 5.0)

Identifier: 11.1.2.2
Parent bin: Phytohormone action > abscisic acid > perception and signalling

Genes assigned to this bin (1):
- PGR044G1353
